Fluid shear stress and atherosclerosis - Pteronotus mesoamericanus (Parnell's mustached bat)
KEGG pathway ppam05418
Organism: Pteronotus mesoamericanus (Parnell's mustached bat) (Eukaryotes > Animals > Mammals > Chiroptera)
The steps and any description are KEGG's general ones. This genome's genes are matched to them by orthology.
Class: Human Diseases > Cardiovascular disease

[Interactions and regulation (reference wiring, genes placed by orthology)]
Tetrahydrobiopterin is linked to NOS3 (relation type not given).
NOS3 activates Nitric oxide.
Heparan sulfate/Chondroitin sulfate/Hyaluronate binds GPC1 group (GPC1, SDC1, SDC2, SDC4, 129085572 [SDC2]).
GPC1 group indirectly activates the complex of NOS3 + CAV1/CAV2/CAV3 + CALML4 group (CALML4, CALM2, CALM1, CALML6, CALM3, CALML3, 129084580 [CALM], 129086576 [CALM]) + HSP90AA1 group (HSP90AA1, HSP90AB1, HSP90B1, 129065155 [HSP90A], 129076239 [HSP90A], 129076927 [HSP90A], 129079949 [HSP90A], 129080730 [HSP90A], 129082282 [HSP90A], 129083921 [HSP90A], 129085846 [HSP90A], 129085920 [HSP90A]).
Calcium cation indirectly activates NOS3.
KEAP1 dissociates from NFE2L2.
NFE2L2 induces expression of HMOX1, MGST2 group (MGST2, GSTO1, GSTO2, MGST3, MGST1, 129063749 [GST], 129063750 [GST], 129063751 [GST], 129063886 [GST], 129064549 [GST], 129067092 [GST], 129067094 [GST], 129067524 [GST], 129086197 [GST], 129086206 [GST], 129086347 [GST], 129086348 [GST], 129068348 [GSTP], 129068349 [GSTP]), NQO1, SQSTM1, TXN2/TXN, NOS3, NPPC, ASS1, THBD and PLAT.
PECAM1 indirectly activates PIK3CD group (PIK3CD, PIK3CA, PIK3CB, PIK3R3, PIK3R1, PIK3R2).
PIK3CD group indirectly activates AKT1/AKT3/AKT2 and ITGA2B/ITGAV/ITGB3.
AKT1/AKT3/AKT2 activates NOS3 by phosphorylation.
ITGA2B/ITGAV/ITGB3 activates SRC.
SRC activates PTK2 by phosphorylation.
PTK2 indirectly activates AKT1/AKT3/AKT2.
PTK2 activates ARHGEF2.
ARHGEF2 activates RHOA/129074464 [RHOA]/129085967 [RHOA].
RHOA/129074464 [RHOA]/129085967 [RHOA] activates ACTB/ACTG1.
The complex of CDH5 + KDR + CTNNB1 indirectly activates PRKAA2/PRKAA1 and PIK3CD group.
MAP2K5 activates MAPK7 by phosphorylation.
MAPK7 activates NFE2L2 by phosphorylation.
MEF2A/MEF2C induces expression of KLF2.
KLF2 induces expression of HMOX1, MGST2 group, NQO1, SQSTM1, TXN2/TXN, NOS3, NPPC, ASS1, THBD and PLAT.
KLF2 binds NFKB1/RELA.
NFKB1/RELA induces expression of MMP2/MMP9, CTSL group (CTSL, 129076820 [CTSL], 129082206 [CTSL], 129082301 [CTSL], 129082379 [CTSL]), 129070257 [CCL2], VCAM1, ICAM1, SELE, TNF, IL1A/IL1B, IFNG, PDGFA/PDGFB, EDN1 and VEGFA.
NFE2L2 indirectly activates DUSP1.
DUSP1 inhibits MAPK9/MAPK8/MAPK10 and MAPK14 group (MAPK14, MAPK13, MAPK12, MAPK11) by phosphorylation.
MAPK14 group activates FOS/JUN by phosphorylation.
FOS/JUN induces expression of MMP2/MMP9, CTSL group, 129070257 [CCL2], VCAM1, ICAM1, SELE, TNF, IL1A/IL1B, IFNG, PDGFA/PDGFB, EDN1 and VEGFA.
MAPK9/MAPK8/MAPK10 activates FOS/JUN by phosphorylation.
The complex of CDH5 + PECAM1 + KDR indirectly activates ITGAV/ITGB3.
ITGAV/ITGB3 indirectly activates NFKB1/RELA.
TNFRSF1A indirectly activates MAP3K7 and MAP3K5.
MAP3K7 activates IKBKG/CHUK/IKBKB by phosphorylation.
IKBKG/CHUK/IKBKB indirectly activates NFKB1/RELA.
MAP3K5 activates MAP2K4/MAP2K7 and MAP2K4/MAP2K6 by phosphorylation.
MAP2K4/MAP2K6 activates MAPK14 group by phosphorylation.
MAP2K4/MAP2K7 activates MAPK9/MAPK8/MAPK10 by phosphorylation.
IL1R1/IL1R2 indirectly activates MAP3K7 and MAP3K5.
TP53 binds SUMO3/129074066 [SUMO]/129079782 [SUMO].
BMP4 activates BMPR2 group (BMPR2, ACVR2A, ACVR2B, ACVR1, BMPR1A, BMPR1B).
BMPR2 group indirectly activates the complex of NOX1 + 129083060 [CYBA] + NCF1 + NCF2 + RAC1 group (RAC1, RAC2, RAC3, 129078413 [RAC1]).
The complex of NOX1 + 129083060 [CYBA] + NCF1 + NCF2 + RAC1 group indirectly activates Superoxide.
Peroxynitrite indirectly activates PRKCZ.
PRKCZ inhibits MAPK7 by phosphorylation.
PRKCZ binds PIAS4.
The complex of PIAS4 + PRKCZ activates the complex of TP53 + SUMO3/129074066 [SUMO]/129079782 [SUMO].
TP53 indirectly inhibits BCL2.

[Genes]
NQO1 (129075232): NAD(P)H dehydrogenase [quinone] 1 [K00355; EC 1.6.5.2]
HMOX1 (129071260): heme oxygenase 1 [K00510; EC 1.14.14.18]
MGST2 (129061152): microsomal glutathione S-transferase 2 isoform X1 [K00799; EC 2.5.1.18]
129063749: glutathione S-transferase Mu 1-like [K00799; EC 2.5.1.18]
129063750: glutathione S-transferase Mu 1-like [K00799; EC 2.5.1.18]
129063751: glutathione S-transferase Mu 1 [K00799; EC 2.5.1.18]
129063886: glutathione S-transferase Mu 3 [K00799; EC 2.5.1.18]
129064549: glutathione S-transferase Mu 1-like [K00799; EC 2.5.1.18]
129067092: glutathione S-transferase A2-like isoform X1 [K00799; EC 2.5.1.18]
129067094: glutathione S-transferase A4-like [K00799; EC 2.5.1.18]
129067524: glutathione S-transferase A4 [K00799; EC 2.5.1.18]
GSTO1 (129077163): glutathione S-transferase omega-1 [K00799; EC 2.5.1.18]
GSTO2 (129077310): glutathione S-transferase omega-2 isoform X1 [K00799; EC 2.5.1.18]
MGST3 (129082071): microsomal glutathione S-transferase 3 [K00799; EC 2.5.1.18]
MGST1 (129084994): microsomal glutathione S-transferase 1 [K00799; EC 2.5.1.18]
129086197: glutathione S-transferase theta-3-like [K00799; EC 2.5.1.18]
129086206: glutathione S-transferase theta-1 isoform X1 [K00799; EC 2.5.1.18]
129086347: glutathione S-transferase theta-2B-like [K00799; EC 2.5.1.18]
129086348: glutathione S-transferase theta-4-like [K00799; EC 2.5.1.18]
PIK3CD (129075675): phosphatidylinositol 4,5-bisphosphate 3-kinase catalytic subunit delta isoform isoform X1 [K00922; EC 2.7.1.153]
PIK3CA (129076577): phosphatidylinositol 4,5-bisphosphate 3-kinase catalytic subunit alpha isoform [K00922; EC 2.7.1.153]
PIK3CB (129088291): phosphatidylinositol 4,5-bisphosphate 3-kinase catalytic subunit beta isoform [K00922; EC 2.7.1.153]
PLAT (129064678): LOW QUALITY PROTEIN: tissue-type plasminogen activator [K01343; EC 3.4.21.68]
129076820: LOW QUALITY PROTEIN: procathepsin L-like [K01365; EC 3.4.22.15]
CTSL (129078478): LOW QUALITY PROTEIN: procathepsin L [K01365; EC 3.4.22.15]
129082206: LOW QUALITY PROTEIN: procathepsin L-like [K01365; EC 3.4.22.15]
129082301: procathepsin L-like isoform X1 [K01365; EC 3.4.22.15]
129082379: procathepsin L [K01365; EC 3.4.22.15]
MMP2 (129068219): 72 kDa type IV collagenase [K01398; EC 3.4.24.24]
MMP9 (129070437): matrix metalloproteinase-9 [K01403; EC 3.4.24.35]
ASS1 (129079206): argininosuccinate synthase [K01940; EC 6.3.4.5]
CTNNB1 (129088214): catenin beta-1 isoform X1 [K02105]
BCL2 (129078764): apoptosis regulator Bcl-2 isoform X1 [K02161]
CALML4 (129063259): calmodulin-like protein 4 isoform X1 [K02183]
CALM2 (129065634): calmodulin-2 [K02183]
CALM1 (129065835): calmodulin-1 [K02183]
CALML6 (129078752): calmodulin-like protein 6 [K02183]
CALM3 (129082875): calmodulin-3 [K02183]
129084580: calmodulin-like [K02183]
129086576: calmodulin-alpha-like [K02183]
CALML3 (129087301): calmodulin-like protein 3 [K02183]
NFKB1 (129085322): nuclear factor NF-kappa-B p105 subunit isoform X1 [K02580]
PIK3R3 (129069407): phosphatidylinositol 3-kinase regulatory subunit gamma isoform X1 [K02649]
PIK3R1 (129074590): phosphatidylinositol 3-kinase regulatory subunit alpha isoform X1 [K02649]
PIK3R2 (129074969): phosphatidylinositol 3-kinase regulatory subunit beta [K02649]
TNF (129066972): tumor necrosis factor [K03156]
TNFRSF1A (129071418): tumor necrosis factor receptor superfamily member 1A [K03158]
TXN2 (129071334): thioredoxin [K03671]
TXN (129079358): thioredoxin [K03671]
THBD (129070102): thrombomodulin [K03907]
129065155: LOW QUALITY PROTEIN: heat shock protein HSP 90-beta-like [K04079]
HSP90AA1 (129066210): heat shock protein HSP 90-alpha [K04079]
HSP90AB1 (129067491): heat shock protein HSP 90-beta [K04079]
129076239: LOW QUALITY PROTEIN: heat shock protein HSP 90-beta-like [K04079]
129076927: LOW QUALITY PROTEIN: heat shock protein HSP 90-beta-like [K04079]
129079949: heat shock protein HSP 90-beta-like [K04079]
129080730: heat shock protein HSP 90-beta-like [K04079]
129082282: LOW QUALITY PROTEIN: heat shock protein HSP 90-beta-like [K04079]
129083921: LOW QUALITY PROTEIN: heat shock protein HSP 90-beta-like [K04079]
129085846: LOW QUALITY PROTEIN: heat shock protein HSP 90-beta-like [K04079]
129085920: LOW QUALITY PROTEIN: heat shock protein HSP 90-beta-like [K04079]
PDGFA (129065324): platelet-derived growth factor subunit A isoform X1 [K04359]
FOS (129065732): protein c-Fos [K04379]
IL1A (129072125): interleukin-1 alpha [K04383]
IL1R1 (129074255): interleukin-1 receptor type 1 isoform X1 [K04386]
IL1R2 (129074243): interleukin-1 receptor type 2 [K04387]
RAC1 (129068140): ras-related C3 botulinum toxin substrate 1 isoform X1 [K04392]
129078413: ras-related C3 botulinum toxin substrate 1-like [K04392]
MAP3K5 (129067800): mitogen-activated protein kinase kinase kinase 5 [K04426; EC 2.7.11.25]
MAP3K7 (129067639): mitogen-activated protein kinase kinase kinase 7 isoform X1 [K04427; EC 2.7.11.25]
MAP2K4 (129068797): dual specificity mitogen-activated protein kinase kinase 4 isoform X1 [K04430; EC 2.7.12.2]
MAP2K7 (129078555): dual specificity mitogen-activated protein kinase kinase 7 isoform X1 [K04431; EC 2.7.12.2]
MAP2K6 (129070245): dual specificity mitogen-activated protein kinase kinase 6 isoform X1 [K04433; EC 2.7.12.2]
MAPK9 (129065007): mitogen-activated protein kinase 9 isoform X1 [K04440; EC 2.7.11.24]
MAPK8 (129069687): mitogen-activated protein kinase 8 isoform X1 [K04440; EC 2.7.11.24]
MAPK10 (129085376): mitogen-activated protein kinase 10 isoform X1 [K04440; EC 2.7.11.24]
MAPK14 (129067412): mitogen-activated protein kinase 14 isoform X1 [K04441; EC 2.7.11.24]
MAPK13 (129067413): mitogen-activated protein kinase 13 [K04441; EC 2.7.11.24]
MAPK12 (129068299): mitogen-activated protein kinase 12 [K04441; EC 2.7.11.24]
MAPK11 (129068300): mitogen-activated protein kinase 11 [K04441; EC 2.7.11.24]
JUN (129070771): transcription factor Jun [K04448]
TP53 (129072290): cellular tumor antigen p53 [K04451]
MEF2C (129074670): myocyte-specific enhancer factor 2C isoform X1 [K04454]
AKT1 (129066231): RAC-alpha serine/threonine-protein kinase [K04456; EC 2.7.11.1]
AKT3 (129073033): RAC-gamma serine/threonine-protein kinase [K04456; EC 2.7.11.1]
AKT2 (129076641): RAC-beta serine/threonine-protein kinase [K04456; EC 2.7.11.1]
MAP2K5 (129064151): dual specificity mitogen-activated protein kinase kinase 5 isoform X1 [K04463; EC 2.7.12.2]
MAPK7 (129068690): mitogen-activated protein kinase 7 isoform X1 [K04464; EC 2.7.11.24]
CHUK (129077110): inhibitor of nuclear factor kappa-B kinase subunit alpha isoform X1 [K04467; EC 2.7.11.10]
129074464: transforming protein RhoA-like isoform X1 [K04513]
129085967: LOW QUALITY PROTEIN: transforming protein RhoA-like [K04513]
RHOA (129087688): transforming protein RhoA [K04513]
IL1B (129072126): interleukin-1 beta [K04519]
BMP4 (129066024): bone morphogenetic protein 4 isoform X1 [K04662]
ACVR2A (129061744): activin receptor type-2A isoform X1 [K04670; EC 2.7.11.30]
BMPR2 (129080418): bone morphogenetic protein receptor type-2 [K04671; EC 2.7.11.30]
BMPR1A (129076294): bone morphogenetic protein receptor type-1A [K04673; EC 2.7.11.30]
ACVR1 (129061732): activin receptor type-1 isoform X1 [K04675; EC 2.7.11.30]
IFNG (129076046): interferon gamma [K04687]
RELA (129068571): transcription factor p65 [K04735]
TRPV4 (129087428): transient receptor potential cation channel subfamily V member 4 [K04973]
KDR (129077642): vascular endothelial growth factor receptor 2 [K05098; EC 2.7.10.1]
VEGFA (129067485): vascular endothelial growth factor A [K05448]
NFE2L2 (129061765): nuclear factor erythroid 2-related factor 2 isoform X1 [K05638]
ACTB (129069129): actin, cytoplasmic 1 [K05692]
ACTG1 (129086550): actin, cytoplasmic 2 [K05692]
SRC (129070719): proto-oncogene tyrosine-protein kinase Src isoform X1 [K05704; EC 2.7.10.2]
PTK2 (129084348): focal adhesion kinase 1 isoform X1 [K05725; EC 2.7.10.2]
SDC1 (129067432): syndecan-1 [K06257]
CAV1 (129063310): caveolin-1 isoform X1 [K06278]
PECAM1 (129070210): platelet endothelial cell adhesion molecule isoform X1 [K06471]
ITGA2B (129086601): integrin alpha-IIb [K06476]
ITGAV (129061828): integrin alpha-V isoform X1 [K06487]
ICAM1 (129061417): intercellular adhesion molecule 1 isoform X1 [K06490]
ITGB3 (129071582): integrin beta-3 isoform X1 [K06493]
SELE (129081902): E-selectin [K06494]
VCAM1 (129063676): vascular cell adhesion protein 1 isoform X1 [K06527]
CDH5 (129075291): cadherin-5 isoform X1 [K06533]
PRKAA2 (129070681): 5'-AMP-activated protein kinase catalytic subunit alpha-2 isoform X1 [K07198; EC 2.7.11.31]
PRKAA1 (129079006): 5'-AMP-activated protein kinase catalytic subunit alpha-1 [K07198; EC 2.7.11.31]
IKBKB (129064790): inhibitor of nuclear factor kappa-B kinase subunit beta isoform X1 [K07209; EC 2.7.11.10]
IKBKG (129074378): NF-kappa-B essential modulator [K07210]
RAC2 (129071250): ras-related C3 botulinum toxin substrate 2 [K07860]
RAC3 (129086649): ras-related C3 botulinum toxin substrate 3 isoform X1 [K07861]
NOX1 (129069623): LOW QUALITY PROTEIN: NADPH oxidase 1 [K08008]
129083060: cytochrome b-245 light chain [K08009]
NCF2 (129081874): neutrophil cytosol factor 2 [K08010]
NCF1 (129083412): neutrophil cytosol factor 1 [K08011]
GPC1 (129068253): glypican-1 [K08107]
MEF2A (129061236): myocyte-specific enhancer factor 2A isoform X1 [K09260]
HSP90B1 (129071373): endoplasmin [K09487]
KEAP1 (129061548): kelch-like ECH-associated protein 1 [K10456]
129074066: small ubiquitin-related modifier 1-like [K12160]
SUMO3 (129075100): small ubiquitin-related modifier 3 [K12160]
129079782: small ubiquitin-related modifier 2-like [K12160]
NPPC (129068410): natriuretic peptide C [K12336]
ARHGEF2 (129062452): rho guanine nucleotide exchange factor 2 isoform X1 [K12791]
CAV2 (129062965): caveolin-2 [K12958]
CAV3 (129088407): caveolin-3 [K12959]
NOS3 (129086753): nitric oxide synthase, endothelial [K13242; EC 1.14.13.39]
BMPR1B (129085345): bone morphogenetic protein receptor type-1B isoform X1 [K13578; EC 2.7.11.30]
ACVR2B (129088338): activin receptor type-2B isoform X1 [K13596; EC 2.7.11.30]
SQSTM1 (129065002): sequestosome-1 isoform X1 [K14381]
129070257: C-C motif chemokine 2-like [K14624]
PIAS4 (129078153): E3 SUMO-protein ligase PIAS4 isoform X1 [K16065; EC 2.3.2.27]
SDC2 (129084226): syndecan-2 [K16336]
129085572: syndecan 2 [K16336]
SDC4 (129070670): syndecan-4 [K16338]
EDN1 (129085662): endothelin-1 [K16366]
PDGFB (129077932): platelet-derived growth factor subunit B [K17386]
KLF2 (129074812): krueppel-like factor 2 [K17845]
PRKCZ (129079095): protein kinase C zeta type isoform X1 [K18952; EC 2.7.11.13]
DUSP1 (129066477): dual specificity protein phosphatase 1 [K21278; EC 3.1.3.16, 3.1.3.48]
129068348: glutathione S-transferase P [K23790; EC 2.5.1.18]
129068349: glutathione S-transferase P-like [K23790; EC 2.5.1.18]
